A KEGG organism pathway
Organism: Qipengyuania soli (Prokaryotes > Bacteria > Alphaproteobacteria > Qipengyuania)
The steps and any description are KEGG's general ones. This genome's genes are matched to them by orthology.

Reaction sequence 1
Step 1: UDP => dUDP. dUDP + Thioredoxin disulfide + H2O <=> Thioredoxin + UDP (R02018, EC 1.17.4.1). Catalysed by ribonucleoside-diphosphate reductase alpha chain: IRL76_14095; ribonucleoside-diphosphate reductase beta chain: IRL76_14075.
Step 2: dUDP <=> dUTP. ATP + dUDP <=> ADP + dUTP (R02331, EC 2.7.4.6). Catalysed by nucleoside-diphosphate kinase: ndk (IRL76_08685).
Step 3: dUTP => dUMP. dUTP + H2O <=> dUMP + Diphosphate (R02100, EC 3.6.1.23). Catalysed by dUTP diphosphatase: dut (IRL76_14420).
Step 4: dUMP => dTMP. dUMP + 5,10-Methylenetetrahydrofolate <=> Dihydrofolate + dTMP (R02101, EC 2.1.1.45). Catalysed by thymidylate synthase: IRL76_04535.
Step 5: dTMP => dTDP. ATP + dTMP <=> ADP + dTDP (R02094, EC 2.7.4.9). Catalysed by dTMP kinase: tmk (IRL76_05705).
Step 6: dTDP <=> dTTP. ATP + dTDP <=> ADP + dTTP (R02093, EC 2.7.4.6). Catalysed by nucleoside-diphosphate kinase: ndk.

Reaction sequence 2
Step 1: UMP <=> UDP. ATP + UMP <=> ADP + UDP (R00158, EC 2.7.4.22). Catalysed by uridylate kinase: IRL76_03800.
Step 2: UDP <=> UTP. ATP + UDP <=> ADP + UTP (R00156, EC 2.7.4.6). Catalysed by nucleoside-diphosphate kinase: ndk.
Step 3: UTP => CTP. ATP + UTP + Ammonia <=> ADP + Orthophosphate + CTP (R00571, EC 6.3.4.2). Catalysed by CTP synthase: IRL76_05940. Alternatively: ATP + UTP + L-Glutamine + H2O <=> ADP + Orthophosphate + CTP + L-Glutamate (R00573, EC 6.3.4.2). Catalysed by CTP synthase: IRL76_05940.
Step 4: CTP <=> CDP. ATP + CDP <=> ADP + CTP (R00570, EC 2.7.4.6). Catalysed by nucleoside-diphosphate kinase: ndk.

Reaction sequence 3
Step 1: ADP => dADP. dADP + Thioredoxin disulfide + H2O <=> Thioredoxin + ADP (R02017, EC 1.17.4.1). Catalysed by ribonucleoside-diphosphate reductase alpha chain: IRL76_14095; ribonucleoside-diphosphate reductase beta chain: IRL76_14075.
Step 2: dADP => dATP. ATP + dADP <=> ADP + dATP (R01137, EC 2.7.4.6). Catalysed by nucleoside-diphosphate kinase: ndk.
Step 3: New starting compound: GDP => dGDP. dGDP + Thioredoxin disulfide + H2O <=> GDP + Thioredoxin (R02019, EC 1.17.4.1). Catalysed by ribonucleoside-diphosphate reductase alpha chain: IRL76_14095; ribonucleoside-diphosphate reductase beta chain: IRL76_14075.
Step 4: dGDP => dGTP. ATP + dGDP <=> ADP + dGTP (R01857, EC 2.7.4.6). Catalysed by nucleoside-diphosphate kinase: ndk.
Step 5: New starting compound: CDP => dCDP. dCDP + Thioredoxin disulfide + H2O <=> Thioredoxin + CDP (R02024, EC 1.17.4.1). Catalysed by ribonucleoside-diphosphate reductase alpha chain: IRL76_14095; ribonucleoside-diphosphate reductase beta chain: IRL76_14075.
Step 6: dCDP <=> dCTP. ATP + dCDP <=> ADP + dCTP (R02326, EC 2.7.4.6). Catalysed by nucleoside-diphosphate kinase: ndk.
Step 7: New starting compound: UDP => dUDP. Reaction R02018 (IRL76_14095, IRL76_14075), as in step 1 of reaction sequence 1.
Step 8: dUDP <=> dUTP. Reaction R02331 (ndk), as in step 2 of reaction sequence 1.

Reaction sequence 4
Step 1: L-Glutamine => Carbamoyl phosphate. 2 ATP + L-Glutamine + HCO3- + H2O <=> 2 ADP + Orthophosphate + L-Glutamate + Carbamoyl phosphate (R00575, EC 6.3.5.5). Catalysed by carbamoyl-phosphate synthase large subunit: carB (IRL76_05130); carbamoyl-phosphate synthase small subunit: carA (IRL76_05125).
Step 2: Carbamoyl phosphate => N-Carbamoyl-L-aspartate. Carbamoyl phosphate + L-Aspartate <=> Orthophosphate + N-Carbamoyl-L-aspartate (R01397, EC 2.1.3.2). Catalysed by aspartate carbamoyltransferase catalytic subunit: IRL76_01400.
Step 3: N-Carbamoyl-L-aspartate <=> (S)-Dihydroorotate. (S)-Dihydroorotate + H2O <=> N-Carbamoyl-L-aspartate (R01993, EC 3.5.2.3). Catalysed by dihydroorotase: IRL76_01405, pyrC (IRL76_03305).
Step 4: (S)-Dihydroorotate <=> Orotate. (S)-Dihydroorotate + Quinone <=> Orotate + Hydroquinone (R01868, EC 1.3.5.2). Catalysed by dihydroorotate dehydrogenase: IRL76_13005.
Step 5: Orotate + 5-Phospho-alpha-D-ribose 1-diphosphate <=> Orotidine 5'-phosphate. Orotidine 5'-phosphate + Diphosphate <=> Orotate + 5-Phospho-alpha-D-ribose 1-diphosphate (R01870, EC 2.4.2.10). Catalysed by orotate phosphoribosyltransferase: IRL76_03195.
Step 6: Orotidine 5'-phosphate => UMP. Orotidine 5'-phosphate <=> UMP + CO2 (R00965, EC 4.1.1.23). Catalysed by orotidine-5'-phosphate decarboxylase: pyrF (IRL76_07090).

Further reactions
* 3-Oxopropanoate => 3-Hydroxypropanoate. 3-Hydroxypropanoate + NADP+ <=> 3-Oxopropanoate + NADPH + H+ (R09289, EC 1.1.1.-). Catalysed by 3-hydroxypropanoate dehydrogenase: IRL76_08245.
* UMP => Uridine. UMP + H2O <=> Uridine + Orthophosphate (R00963, EC 3.1.3.5). Catalysed by 5'/3'-nucleotidase: surE (IRL76_01365).
* dUMP => dUDP. ATP + dUMP <=> ADP + dUDP (R02098, EC 2.7.4.9). Catalysed by dTMP kinase: tmk.
* dUMP => Deoxyuridine. dUMP + H2O <=> Deoxyuridine + Orthophosphate (R02102, EC 3.1.3.5). Catalysed by 5'/3'-nucleotidase: surE.
* Deoxyuridine => dUMP. ATP + Deoxyuridine <=> ADP + dUMP (R02099, EC 2.7.1.21). Catalysed by thymidine kinase: IRL76_09230.
* dTMP => Thymidine. dTMP + H2O <=> Thymidine + Orthophosphate (R01569, EC 3.1.3.5). Catalysed by 5'/3'-nucleotidase: surE.
* Thymidine => dTMP. ATP + Thymidine <=> ADP + dTMP (R01567, EC 2.7.1.21). Catalysed by thymidine kinase: IRL76_09230.
* dTTP => dTMP. dTTP + H2O <=> dTMP + Diphosphate (R11323, EC 3.6.1.9, 3.6.1.-). Catalysed by nucleoside triphosphate diphosphatase: mazG (IRL76_05730); nucleoside triphosphate pyrophosphatase: maf (IRL76_02935), maf (IRL76_12820).
* UTP => UMP. UTP + H2O <=> UMP + Diphosphate (R00662, EC 3.6.1.9, 3.6.1.-). Catalysed by nucleoside triphosphate diphosphatase: mazG; nucleoside triphosphate pyrophosphatase: maf.
* CTP => CMP. CTP + H2O <=> CMP + Diphosphate (R00515, EC 3.6.1.9, 3.6.1.-). Catalysed by nucleoside triphosphate diphosphatase: mazG; nucleoside triphosphate pyrophosphatase: maf.
* CMP => Cytidine. CMP + H2O <=> Cytidine + Orthophosphate (R00511, EC 3.1.3.5). Catalysed by 5'/3'-nucleotidase: surE.
* CMP <=> CDP. ATP + CMP <=> ADP + CDP (R00512, EC 2.7.4.25). Catalysed by CMP/dCMP kinase: IRL76_06990.
* dCMP => Deoxycytidine. dCMP + H2O <=> Deoxycytidine + Orthophosphate (R01664, EC 3.1.3.5). Catalysed by 5'/3'-nucleotidase: surE.
* dCMP <=> dCDP. ATP + dCMP <=> ADP + dCDP (R01665, EC 2.7.4.25). Catalysed by CMP/dCMP kinase: IRL76_06990.
* 2'-Deoxy-5-hydroxymethylcytidine-5'-diphosphate => 2'-Deoxy-5-hydroxymethylcytidine-5'-triphosphate. 2'-Deoxy-5-hydroxymethylcytidine-5'-diphosphate + ATP <=> 2'-Deoxy-5-hydroxymethylcytidine-5'-triphosphate + ADP (R00139, EC 2.7.4.6). Catalysed by nucleoside-diphosphate kinase: ndk.
* Deoxycytidine => Deoxyuridine. Deoxycytidine + H2O <=> Deoxyuridine + Ammonia (R02485, EC 3.5.4.5). Catalysed by cytidine deaminase: cdd (IRL76_10835).
* dCTP => dUTP. dCTP + H2O <=> dUTP + Ammonia (R02325, EC 3.5.4.13). Catalysed by dCTP deaminase: IRL76_13965.
* Cytidine => Uridine. Cytidine + H2O <=> Uridine + Ammonia (R01878, EC 3.5.4.5). Catalysed by cytidine deaminase: cdd.
* 3'-UMP => Uridine. 3'-UMP + H2O <=> Uridine + Orthophosphate (R01877, EC 3.1.3.6). Catalysed by 5'/3'-nucleotidase: surE.
* 3'-CMP => Cytidine. 3'-CMP + H2O <=> Cytidine + Orthophosphate (R02370, EC 3.1.3.6). Catalysed by 5'/3'-nucleotidase: surE.

Compounds on the reference map, across all species
UDP; DNA; RNA; CMP; CTP; L-Glutamine; UTP; Urea; beta-Alanine; UMP; Uracil; CDP; 5-Phospho-alpha-D-ribose 1-diphosphate; Carbamoyl phosphate; Thymine; Thymidine; 3-Oxopropanoate; dCMP; Orotate; Uridine; (S)-Dihydroorotate; dTDP; dTMP; dUMP; Cytosine; Malonate; 5,6-Dihydrouracil; N-Carbamoyl-L-aspartate; dCTP; dTTP; dUTP; Cytidine; Deoxyuridine; 2-Deoxy-D-ribose 1-phosphate; dCDP; Barbiturate; Deoxycytidine; 3',5'-Cyclic CMP; 3-Hydroxypropanoate; Orotidine 5'-phosphate; Pseudouridine 5'-phosphate; (R)-3-Amino-2-methylpropanoate; dUDP; 3'-UMP; Carbamate; Pseudouridine; Methylmalonate; 2',3'-Cyclic CMP; 2',3'-Cyclic UMP; 5-Methylcytosine; 3-Ureidopropionate; 5-Hydroxymethyldeoxycytidylate; 5-Methylbarbiturate; 3'-CMP; P1,P4-Bis(5'-uridyl) tetraphosphate; 2'-Deoxy-5-hydroxymethylcytidine-5'-diphosphate; 2'-Deoxy-5-hydroxymethylcytidine-5'-triphosphate; 3-Oxo-3-ureidopropanoate; (Z)-3-Ureidoacrylate peracid; (Z)-3-Peroxyaminoacrylate; Aminoacrylate; Ureidoacrylate; 3-Oxo-3-ureidoisobutyrate; (R)-5,6-Dihydrothymine; (R)-3-Ureidoisobutyrate; 3',5'-Cyclic UMP

Name of this pathway: Pyrimidine metabolism - Qipengyuania soli
KEGG pathway qso00240
Class: Metabolism > Nucleotide metabolism

Modules complete in this genome
* Pyrimidine ribonucleotide biosynthesis, UMP => UDP/UTP,CDP/CTP (M00052)
* Deoxyribonucleotide biosynthesis, ADP/GDP/CDP/UDP => dATP/dGTP/dCTP/dUTP (M00053)
* Pyrimidine deoxyribonucleotide biosynthesis, UDP => dTTP (M00938)

Related pathways
* Pentose phosphate pathway; Arginine biosynthesis; Alanine, aspartate and glutamate metabolism; Valine, leucine and isoleucine degradation; beta-Alanine metabolism
